Gibberellin biosynthesis II (early C-3 hydroxylation)

Organism: Lathyrus sativus
Source: Plant Reactome R-LST-1119377; GO: gibberellin biosynthetic process (GO:0009686)

Inferred computationally, by protein orthology, from the curated rice pathway; names of forms and residue numbers follow that pathway's proteins.

Part of: Hormone signaling, transport, and metabolism

Steps in order:

(1) GA14+O2+alpha-ketoglutarate->GA37+CO2+succinate
GA14 + O2 + 2OG -> GA37 + CO2 + SUCCA
Location: cytosol
Where:
  GA14 = gibberellin A14
  2OG = 2-oxoglutarate(2-)
  GA37 = gibberellin A37
  SUCCA = succinate(2-)
Next: step 2

(2) GA37+alpha-ketoglutarate+O2->GA36+succinate+CO2+H2O
GA37 + 2OG + O2 -> GA36 + SUCCA + CO2 + H2O
Location: cytosol
Where:
  GA36 = gibberellin A36
Next: step 3

(3) GA36+O2+alpha-ketoglutarate->GA4+succinate+CO2
GA36 + O2 + 2OG -> GA4 + SUCCA + CO2
Location: cytosol
Where:
  GA4 = gibberellin A4